# Cytoskeleton organisation > microfilament network > actin polymerisation > actin-depolymerizing factor (ADF)

Organism: Beta vulgaris
Source: MapMan bin assignment (PLAZA 5.0)

Genes assigned to this bin (7):
EL10Ac1g00546, EL10Ac2g03432, EL10Ac2g03434, EL10Ac3g05009, EL10Ac3g05632, EL10Ac5g10404, EL10Ac9g21399

Identifier: 20.2.2.8
Parent bin: Cytoskeleton organisation > microfilament network > actin polymerisation
